Organism: Homo sapiens
Modification: phosphorylation
Evidence: text mining, prediction, high-throughput screens or automatic expansion of pathway diagrams; not curated as such by hand; the effect may be indirect

Proteins and sites reported downstream:
STAT6: Tyr641 [REACH, Sparser; PMID 33707428]

Upstream protein: ERBIN
Protein name: Erbin